Hexose metabolism in Paraburkholderia acidiphila

Class: Carbohydrate metabolism. Proteins placed by automatic annotation (unreviewed entries).

Member: aldose 1-epimerase (EC 5.1.3.3). Genes: FAZ97_05280 (A0A7Z2G3I6)
  alpha-D-glucose = beta-D-glucose [RHEA:10264]
